AGORA2 Enterococcus faecalis ERR2221314, a genome-scale metabolic model of Enterococcus faecalis ERR2221314: subsystems with one or two reactions

- 2-Hydroxymuconate <=> 4-Oxalocrotonate in the cytosol. 4-oxalocrotonate tautomerase (EC 5.3.2.6), encoded by ERR2221314.contigs.RAST.CDS.167.
Subsystem: Benzoate degradation

- 4-nitrophenyl phosphate(2-) + H2O => H+ + phosphate + 4-Hydroxynitrobenzene, p-Nitrophenol in the cytosol. 4-Nitrophenyl phosphate phosphohydrolase (EC 3.1.3.1, 3.1.3.2, 3.1.3.41), encoded by ERR2221314.contigs.RAST.CDS.278.
Subsystem: Aminobenzoate degradation

- L-ascorbate-6-phosphate + H2O => 3-keto-L-gulonate-6-phosphate + H+ in the cytosol. L-ascorbate 6-phosphate lactonase (EC 3.1.1.-), encoded by ERR2221314.contigs.RAST.CDS.1270.
Subsystem: Ascorbate and aldarate metabolism

- Holocarboxylase (biotin covalent bound to Lys residue of apoC) + ATP + Bicarbonate => ADP + Carboxybiotin-carboxyl-carrier protein + H+ + phosphate in the cytosol. biotin-carboxyl-carrier-protein:carbon-dioxide ligase (ADP-forming), encoded by ERR2221314.contigs.RAST.CDS.147 and unknown gene and ERR2221314.contigs.RAST.CDS.105 and ERR2221314.contigs.RAST.CDS.145.
Subsystem: Biotin metabolism

- dTTP + D-Glucose 1-phosphate + H+ => dTDP-glucose(2-) + Diphosphate in the cytosol. Glucose-1-Phosphate Thymidylyltransferase (EC 2.7.7.24), encoded by ERR2221314.contigs.RAST.CDS.1140.
- dTDP-glucose(2-) => dTDP-4-dehydro-6-deoxy-alpha-D-glucose(2-) + H2O in the cytosol. DTDPglucose 4, 6-Dehydratase (EC 4.2.1.46), encoded by ERR2221314.contigs.RAST.CDS.1138.
Subsystem: Nucleotide sugar metabolism

- L-Glutamyl-tRNA(Glu) + H+ + NADPH => L-Glutamate 1-semialdehyde + NADP+ + tRNA (Glu) in the cytosol. glutamyl-tRNA reductase (EC 1.2.1.70), no gene assigned.
- ATP + L-glutamate + tRNA (Glu) => AMP + L-Glutamyl-tRNA(Glu) + Diphosphate in the cytosol. Glutamyl-tRNA synthetase (EC 6.1.1.17), encoded by ERR2221314.contigs.RAST.CDS.2601.
Subsystem: tRNA Charging

- GTP + H2O => 7,8-dihydroneopterin 3-triphosphate(4-) + Formate + H+ in the cytosol. GTP Cyclohydrolase I (EC 3.5.4.16), encoded by ERR2221314.contigs.RAST.CDS.70.
Subsystem: Tetrahydrobiopterin metabolism

- CO2 + H2O <=> H+ + Bicarbonate in the cytosol. Carboxylic Acid Dissociation (EC 4.2.1.1), no gene assigned.
Subsystem: Miscellaneous

- H2O + Isochorismate => 2,3-Dihydro-2,3-dihydroxybenzoate + Pyruvate in the cytosol. isochorismatase (EC 3.3.2.1), encoded by ERR2221314.contigs.RAST.CDS.16 or ERR2221314.contigs.RAST.CDS.930.
Subsystem: Biosynthesis of siderophore group nonribosomal peptides

- H+ + Oxaloacetate => CO2 + Pyruvate in the cytosol. Oxaloacetate Decarboxylase (EC 1.1.1.38, 1.1.1.40, 4.1.1.-, 4.1.1.3), encoded by ERR2221314.contigs.RAST.CDS.746 or ERR2221314.contigs.RAST.CDS.754 or ERR2221314.contigs.RAST.CDS.753 or ERR2221314.contigs.RAST.CDS.745.
- ATP + D-glycerate => 3-Phospho-D-glycerate + ADP + H+ in the cytosol. ATP:(R)-Glycerate 3-Phosphotransferase Ec:2.7.1.31, encoded by ERR2221314.contigs.RAST.CDS.1638.
Subsystem: Unassigned

- H2O + Diphosphate => H+ + 2 phosphate in the cytosol. Inorganic Diphosphatase (EC 3.6.1.1), encoded by ERR2221314.contigs.RAST.CDS.2310.
Subsystem: Oxidative phosphorylation

- ATP + Lipoate <=> lipoyl-AMP(1-) + Diphosphate in the cytosol. RE1944 (EC 2.3.1.65), encoded by ERR2221314.contigs.RAST.CDS.384 or ERR2221314.contigs.RAST.CDS.1212.
Subsystem: Lipoate metabolism

- ATP + H2O + Selenide => AMP + phosphate + Selenophosphate in the cytosol. Selenophosphate Synthase (EC 2.7.9.3), encoded by ERR2221314.contigs.RAST.CDS.1569.
Subsystem: Selenoamino acid metabolism

- dTDP-4-dehydro-6-deoxy-L-mannose(2-) + H+ + NADPH <=> dTDP-L-rhamnose + NADP+ in the cytosol. dTDP-4-dehydrorhamnose reductase, reversible (EC 1.1.1.133), encoded by ERR2221314.contigs.RAST.CDS.1137.
Subsystem: Lipopolysaccharide biosynthesis

- H2O + Peptide-L-methionine + Oxidized thioredoxin <=> Peptide-L-methionine (R)-S-oxide + Reduced thioredoxin in the cytosol. Peptide-methionine thioredoxin-disulfide S-oxidoreductase, encoded by ERR2221314.contigs.RAST.CDS.1000.
Subsystem: Others

- H+ + NADPH + Oxidized thioredoxin <=> NADP+ + Reduced thioredoxin in the cytosol. Thioredoxin reductase (EC 1.8.1.9), encoded by ERR2221314.contigs.RAST.CDS.331 or ERR2221314.contigs.RAST.CDS.1481.
Subsystem: Sulfur metabolism